Pathway: Ribosome biogenesis in eukaryotes - Pantoea eucrina
KEGG pathway per03008
Organism: Pantoea eucrina (Prokaryotes > Bacteria > Enterobacteria > Pantoea)
Derived from the reference map by orthology, which does not show that the pathway is active here.
Class: Genetic Information Processing > Translation

[Genes]
- rnc (LAC65_12045): ribonuclease III [K03685; EC 3.1.26.3]
- orn (LAC65_14195): oligoribonuclease [K13288; EC 3.1.-.-]
